One subsystem of AGORA2 Parabacteroides distasonis ERR1022415, a genome-scale metabolic model of Parabacteroides distasonis ERR1022415, version 2.01: 17 reactions and 17 genes.
Reactions are grouped by the subsystem they have in other AGORA2 strains.

reaction | equation | compartment | EC | gene rule | PMID
5-deoxyadenosine nuclosidase | 5-Deoxyadenosine + H2O → 5-deoxyribose + Adenine | cytoplasm | - | - | -
acetylglutamate kinase | N-acetyl-L-glutamate(2-) + ATP → N-acetyl-L-gamma-glutamyl phosphate(3-) + ADP | cytoplasm | 2.7.2.8 | ERR1022415.contigs.RAST.CDS.4447 | -
N-acetylornithine carbamoyltransferase | N(2)-acetyl-L-ornithine + Carbamoyl phosphate → N-Acetyl-L-citrulline + phosphate | cytoplasm | 2.1.3.9 | ERR1022415.contigs.RAST.CDS.2758 | -
acetylornithine transaminase | N(2)-acetyl-L-ornithine + 2-Oxoglutarate ⇌ 2-acetamido-5-oxopentanoate + L-glutamate | cytoplasm | 2.6.1.11 | ERR1022415.contigs.RAST.CDS.3053 | -
glutamate 5-kinase | ATP + L-glutamate → ADP + L-Glutamate 5-phosphate | cytoplasm | 2.7.2.11 | ERR1022415.contigs.RAST.CDS.2755 | -
Glutamate-5-semialdehyde dehydrogenase, reversible | L-Glutamate 5-phosphate + H+ + NADPH ⇌ L-Glutamate 5-semialdehyde + NADP+ + phosphate | cytoplasm | 1.2.1.41 | ERR1022415.contigs.RAST.CDS.2756 | -
Adenosylmethionine Decarboxylase | S-Adenosyl-L-methionine + H+ → S-Adenosylmethioninamine + CO2 | cytoplasm | 4.1.1.50 | - | -
Agmantine deiminase | agmatinium(2+) + H2O → N-Carbamoylputrescine + Ammonium | cytoplasm | 3.5.3.12 | ERR1022415.contigs.RAST.CDS.3525 | -
L-Erythro-4-Hydroxyglutamate:2-Oxoglutarate Aminotransferase | 2-Oxoglutarate + erythro-4-hydroxy-L-glutamate(1-) → 4-hydroxy-2-oxoglutarate(2-) + L-glutamate | cytoplasm | 2.6.1.1 | ERR1022415.contigs.RAST.CDS.3447 or ERR1022415.contigs.RAST.CDS.926 or ERR1022415.contigs.RAST.CDS.2160 or ERR1022415.contigs.RAST.CDS.2199 or ERR1022415.contigs.RAST.CDS.4360 or ERR1022415.contigs.RAST.CDS.4203 | -
2-dehydro-3-deoxy-phosphogluconate aldolase | 4-hydroxy-2-oxoglutarate(2-) ⇌ glyoxylate + Pyruvate | cytoplasm | 4.1.2.14 | ERR1022415.contigs.RAST.CDS.2893 and ERR1022415.contigs.RAST.CDS.2893 | -
methylthioadenosine nucleosidase | 5-Methylthioadenosine + H2O → 5-Methylthio-D-ribose + Adenine | cytoplasm | 3.2.2.16 | - | -
5-Methylthioribose-1-Phosphate Isomerase | 5-Methylthio-5-deoxy-D-ribose 1-phosphate ⇌ 5-Methylthio-5-deoxy-D-ribulose 1-phosphate | cytoplasm | 5.3.1.23 | ERR1022415.contigs.RAST.CDS.2774 | -
ornithine transaminase | 2-Oxoglutarate + Ornithine → L-Glutamate 5-semialdehyde + L-glutamate | cytoplasm | 2.6.1.13 | ERR1022415.contigs.RAST.CDS.4703 | -
L-ProlineNADP+ 5-oxidoreductase | NADP+ + L-proline ⇌ 1-Pyrroline-5-carboxylate + 2 H+ + NADPH | cytoplasm | 1.5.1.2 | ERR1022415.contigs.RAST.CDS.2748 | -
L-ProlineNAD+ 5-Oxidoreductase | NAD+ + L-proline → 1-Pyrroline-5-carboxylate + 2 H+ + NADH | cytoplasm | 1.5.1.2, 1.5.99.8 | ERR1022415.contigs.RAST.CDS.2748 | -
Spermidine acetyltransferase | Acetyl-CoA + Spermidine → N(1)-acetylspermidinium(2+) + CoA + H+ | cytoplasm | 2.3.1.57 | ERR1022415.contigs.RAST.CDS.4362 | -
Spermidine acetyltransferase (N8) | Acetyl-CoA + Spermidine → CoA + H+ + N(8)-acetylspermidinium(2+) | cytoplasm | 2.3.1.57, 2.6.1.29 | ERR1022415.contigs.RAST.CDS.4362 | -

Subsystem: Arginine and proline metabolism